Organism: Acinetobacter baumannii ATCC 17978-VU, genome GCF_001593425.2 (Gammaproteobacteria); 2 of 2 orthologous groups of one pathway present.

- AceA, Isocitrate lyase (COG2224; EC 4.1.3.1): AUO97_RS12255 (WP_000214787.1, 534 aa)
  D-threo-isocitrate = glyoxylate + succinate
- AceB, Malate synthase (COG2225; EC 2.3.3.9): AUO97_RS15725 (WP_000126961.1, 721 aa)
  glyoxylate + acetyl-CoA + H2O = (S)-malate + CoA + H(+)

Pathway or system: TCA cycle, glyoxylate bypass.
